One subsystem of EMBL GEMs Actinomadura hibisca NBRC 15177, a genome-scale metabolic model of Actinomadura hibisca NBRC 15177: 11 reactions and 9 genes.
The model file names no subsystems; reactions are grouped by the subsystem or pathway that their identifiers have in BiGG, VMH, KEGG or MetaCyc, so a group may be only a fragment of its pathway.

reaction | equation | compartment | EC | gene rule | PMID
Palmitoyl CoA desaturase  n C160CoA   n C161CoA | H+ + NADPH + O2 + Palmitoyl-CoA (n-C16:0CoA) => 2 H2O + Hexadecenoyl-CoA (n-C16:1CoA) + NADP+ | cytosol | 1.14.19.1 | WP_067481226.1 | -
Stearoyl CoA desaturase  n C180CoA   n C181CoA | H+ + NADPH + O2 + Stearoyl-CoA (n-C18:0CoA) => 2 H2O + NADP+ + Octadecenoyl-CoA (n-C18:1CoA) | cytosol | 1.14.19.1 | WP_067481523.1 | -
FAO10 | ATP + 9 CoA + 7 FAD + 8 H2O + 8 NAD+ + Octadecenoate (n-C18:1) => 9 Acetyl-CoA + AMP + 7 FADH2 + 8 H+ + 8 NADH + Diphosphate | cytosol | - | WP_067480281.1 and WP_067480285.1 and WP_067483144.1 and WP_067483158.1 | -
FAO11 | ATP + 8 CoA + 6 FAD + 7 H2O + Hexadecenoate (n-C16:1) + 7 NAD+ => 8 Acetyl-CoA + AMP + 6 FADH2 + 7 H+ + 7 NADH + Diphosphate | cytosol | - | WP_067480281.1 and WP_067480285.1 and WP_067483144.1 and WP_067483158.1 | -
Fatty acid oxidation (n-C16:0) | ATP + 8 CoA + 7 FAD + 7 H2O + Hexadecanoate (n-C16:0) + 7 NAD+ => 8 Acetyl-CoA + AMP + 7 FADH2 + 7 H+ + 7 NADH + Diphosphate | cytosol | - | WP_067480281.1 and WP_067480285.1 and WP_067483144.1 and WP_067483158.1 | -
Fatty acid oxidation (octadecanoate) | ATP + 9 CoA + 8 FAD + 8 H2O + 8 NAD+ + Octadecanoate (n-C18:0) => 9 Acetyl-CoA + AMP + 8 FADH2 + 8 H+ + 8 NADH + Diphosphate | cytosol | - | WP_067480281.1 and WP_067480285.1 and WP_067483144.1 and WP_067483158.1 | -
Fatty acid synthase  n C140 | Dodecanoate (n-C12:0) + 3 H+ + Malonyl-CoA + 2 NADPH => CO2 + CoA + H2O + 2 NADP+ + Tetradecanoate (n-C14:0) | cytosol | 2.3.1.85 | WP_067485250.1 | -
Fatty acid oxidation (tetradecanoate) | ATP + 7 CoA + 6 FAD + 6 H2O + 6 NAD+ + Tetradecanoate (n-C14:0) => 7 Acetyl-CoA + AMP + 6 FADH2 + 6 H+ + 6 NADH + Diphosphate | cytosol | - | WP_067480281.1 and WP_067480285.1 and WP_067483144.1 and WP_067483158.1 | -
FAS200 | 3 H+ + Malonyl-CoA + 2 NADPH + Octadecanoate (n-C18:0) => CO2 + CoA + H2O + 2 NADP+ + Arachidic acid | cytosol | - | - | -
Malonyl-CoA Decarboxylase cytoplasmic | H+ + Malonyl-CoA => Acetyl-CoA + CO2 | cytosol | 4.1.1.9 | WP_067488013.1 | -
PLCD | H2O + Phosphatidyl 1D myo inositol => 1,2-Diacyl-sn-glycerol (dihexadecanoyl, n-C16:0) + H+ + 1D-myo-Inositol 1-phosphate | cytosol | - | WP_067482721.1 | -

Genes: WP_067481226.1, WP_067481523.1, WP_067480281.1, WP_067480285.1, WP_067483144.1, WP_067483158.1, WP_067485250.1, WP_067488013.1, WP_067482721.1

Subsystem: Fatty Acid Metabolism